MapMan bin: Redox homeostasis > ascorbate-based redox regulation > ascorbate metabolism > L-galactose biosynthesis pathway > GDP-D-mannose pyrophosphorylase (VTC1)
Species: Oropetium thomaeum
Database: MapMan bin assignment (PLAZA 5.0)
Identifier: 10.5.6.1.3
Parent bin: Redox homeostasis > ascorbate-based redox regulation > ascorbate metabolism > L-galactose biosynthesis pathway

Genes assigned to this bin (2):
- Ot_Chr3_gn34289
- Ot_Chr4_g00822
